EMBL GEMs Desulfobulbus mediterraneus DSM 13871: Valine, leucine, and isoleucine metabolism
Organism: Desulfobulbus mediterraneus DSM 13871
19 reactions and 22 genes.
The model file names no subsystems; reactions are grouped by the subsystem or pathway that their identifiers have in BiGG, VMH, KEGG or MetaCyc, so a group may be only a fragment of its pathway.

1. 3-hydroxyisobutyryl-CoA hydrolase, EC 3.1.2.4
   H2O + (S)-3-Hydroxyisobutyryl-CoA => Coenzyme A + H+ + 3-Hydroxy-2-methylpropanoate  (cytosol)
   Genes: WP_028585316.1

2. 3-hydroxyisobutyrate dehydrogenase, EC 1.1.1.35
   Nicotinamide adenine dinucleotide + 3-Hydroxy-2-methylpropanoate => H+ + Nicotinamide adenine dinucleotide - reduced + (S)-Methylmalonate semialdehyde  (cytosol)

3. Acyl CoA dehydrogenase  isobutyryl CoA, EC 1.3.99.2
   O2 + 2 Isobutyryl-CoA => 2 H2O + 2 2-Methylprop-2-enoyl-CoA  (cytosol)

4. Dihydroxy-acid dehydratase (2,3-dihydroxy-3-methylbutanoate), EC 4.2.1.9
   (R)-2,3-Dihydroxy-3-methylbutanoate => 3-Methyl-2-oxobutanoate + H2O  (cytosol)
   Genes: WP_028585696.1

5. 2-isopropylmalate synthase, EC 2.3.3.13
   3-Methyl-2-oxobutanoate + Acetyl-CoA + H2O => 3-Carboxy-3-hydroxy-4-methylpentanoate + Coenzyme A + H+  (cytosol)
   Genes: WP_028584095.1 or WP_028584513.1 or WP_028585315.1

6. 2-isopropylmalate hydratase, EC 4.2.1.33
   2-Isopropylmaleate + H2O <=> 3-Carboxy-3-hydroxy-4-methylpentanoate  (cytosol)
   Genes: WP_028582886.1 and WP_028582887.1

7. Valine transaminase, EC 2.6.1.6
   2-Oxoglutarate + L-Valine <=> 3-Methyl-2-oxobutanoate + L-Glutamate  (cytosol)
   Genes: WP_028583781.1 or WP_028585906.1

8. Valine-pyruvate aminotransferase, EC 2.6.1.66
   3-Methyl-2-oxobutanoate + L-Alanine => Pyruvate + L-Valine  (cytosol)
   Genes: WP_028585523.1

9. 2-aceto-2-hydroxybutanoate synthase, EC 2.2.1.6
   2-Oxobutanoate + H+ + Pyruvate => (S)-2-Aceto-2-hydroxybutanoate + CO2  (cytosol)
   Genes: (WP_028582963.1 and WP_028583917.1) or (WP_028582963.1 and WP_028585897.1) or (WP_028583492.1 and WP_028585897.1) or (WP_028583815.1 and WP_035245622.1) or (WP_028583917.1 and WP_035247710.1) or (WP_028585897.1 and WP_035247710.1)

10. Ketol-acid reductoisomerase (2-Acetolactate), EC 1.1.1.86
   (S)-2-Aceto-2-hydroxybutanoate + H+ + Nicotinamide adenine dinucleotide phosphate - reduced <=> (R)-2,3-Dihydroxy-3-methylpentanoate + Nicotinamide adenine dinucleotide phosphate  (cytosol)
   Genes: WP_028585882.1

11. Dihydroxy-acid dehydratase (2,3-dihydroxy-3-methylpentanoate), EC 4.2.1.9
   (R)-2,3-Dihydroxy-3-methylpentanoate => (S)-3-Methyl-2-oxopentanoate + H2O  (cytosol)
   Genes: WP_028585696.1

12. Isoleucine transaminase, EC 2.6.1.42
   2-Oxoglutarate + L-Isoleucine <=> (S)-3-Methyl-2-oxopentanoate + L-Glutamate  (cytosol)
   Genes: WP_028583781.1 or WP_028585906.1

13. Leucine transaminase, EC 2.6.1.67
   2-Oxoglutarate + L-Leucine <=> 4-Methyl-2-oxopentanoate + L-Glutamate  (cytosol)
   Genes: WP_028583781.1 or WP_028585906.1

14. Acetolactate synthase, EC 2.2.1.6
   H+ + 2 Pyruvate => (S)-2-Acetolactate + CO2  (cytosol)
   Genes: WP_028583492.1 or (WP_028582963.1 and WP_028583917.1) or (WP_028582963.1 and WP_028585897.1) or (WP_028583815.1 and WP_035245622.1) or (WP_028583917.1 and WP_035247710.1) or (WP_028585897.1 and WP_035247710.1)

15. Ketol-acid reductoisomerase (2,3-dihydroxy-3-methylbutanoate), EC 1.1.1.86
   (R)-2,3-Dihydroxy-3-methylbutanoate + Nicotinamide adenine dinucleotide phosphate <=> (S)-2-Acetolactate + H+ + Nicotinamide adenine dinucleotide phosphate - reduced  (cytosol)
   Genes: WP_028585882.1

16. 3-isopropylmalate dehydrogenase, EC 1.1.1.85
   3-Carboxy-2-hydroxy-4-methylpentanoate + Nicotinamide adenine dinucleotide => 3-Carboxy-4-methyl-2-oxopentanoate + H+ + Nicotinamide adenine dinucleotide - reduced  (cytosol)
   Genes: WP_028585587.1

17. 2-Oxo-4-methyl-3-carboxypentanoate decarboxylation, EC 1.1.1.85
   3-Carboxy-4-methyl-2-oxopentanoate + H+ => 4-Methyl-2-oxopentanoate + CO2  (cytosol)
   Genes: WP_028585587.1 (can also be spontaneous)

18. 3-isopropylmalate dehydratase, EC 4.2.1.33
   3-Carboxy-2-hydroxy-4-methylpentanoate <=> 2-Isopropylmaleate + H2O  (cytosol)
   Genes: WP_028582886.1 and WP_028582887.1

19. L-threonine deaminase, EC 4.3.1.19
   L-Threonine => 2-Oxobutanoate + Ammonium  (cytosol)
   Genes: WP_028584884.1 or WP_028585350.1 or WP_028585654.1

Genes: WP_028585316.1, WP_028582963.1, WP_028583917.1, WP_028585897.1, WP_028583492.1, WP_028583815.1, WP_035245622.1, WP_035247710.1, WP_028585696.1, WP_028583781.1, WP_028585906.1, WP_028585587.1, WP_028582886.1, WP_028582887.1, WP_028584095.1, WP_028584513.1, WP_028585315.1, WP_028585882.1, WP_028584884.1, WP_028585350.1, WP_028585654.1, WP_028585523.1